A KEGG organism pathway
Organism: Rhizoctonia solani (Eukaryotes > Fungi > Basidiomycetes > Agaricomycetes)
Genes are placed on KEGG's reference pathway by orthology. The organism may not use every step.
Only part of this genome's gene assignments is listed here.

Reaction sequence 1 (genes listed for only part of it)
1. 4-Hydroxybenzoate + all-trans-Polyprenyl diphosphate => 4-Hydroxy-3-polyprenylbenzoate. all-trans-Polyprenyl diphosphate + 4-Hydroxybenzoate <=> 4-Hydroxy-3-polyprenylbenzoate + Diphosphate (R05000, EC 2.5.1.39). Catalysed by 4-hydroxybenzoate polyprenyltransferase: RhiXN_02640.
2. 4-Hydroxy-3-polyprenylbenzoate => 3,4-Dihydroxy-5-polyprenylbenzoate. 4-Hydroxy-3-polyprenylbenzoate + 2 Reduced [2Fe-2S] ferredoxin + Oxygen + 2 H+ <=> 3,4-Dihydroxy-5-polyprenylbenzoate + 2 Oxidized [2Fe-2S] ferredoxin + H2O (R08770, EC 1.14.15.45). Catalysed by 4-hydroxy-3-polyprenylbenzoate 5-hydroxylase / 2-methoxy-6-polyprenylphenol 4-hydroxylase: RhiXN_05166.
3. 3,4-Dihydroxy-5-polyprenylbenzoate => 3-Methoxy-4-hydroxy-5-polyprenylbenzoate. Reaction R08771.
4. 3-Methoxy-4-hydroxy-5-polyprenylbenzoate => 2-Polyprenyl-6-methoxyphenol. 3-Methoxy-4-hydroxy-5-polyprenylbenzoate <=> 2-Polyprenyl-6-methoxyphenol + CO2 (R08772, EC 4.1.1.130). Catalysed by 4-hydroxy-3-methoxy-5-polyprenylbenzoate decarboxylase: RhiXN_02623.
5. 2-Polyprenyl-6-methoxyphenol => 2-Methoxy-6-all-trans-polyprenyl-1,4-benzoquinol. 2-Polyprenyl-6-methoxyphenol + 2 Reduced [2Fe-2S] ferredoxin + Oxygen + 2 H+ <=> 2-Methoxy-6-all-trans-polyprenyl-1,4-benzoquinol + 2 Oxidized [2Fe-2S] ferredoxin + H2O (R13426, EC 1.14.15.46). Catalysed by 4-hydroxy-3-polyprenylbenzoate 5-hydroxylase / 2-methoxy-6-polyprenylphenol 4-hydroxylase: RhiXN_05166.
6. 2-Methoxy-6-all-trans-polyprenyl-1,4-benzoquinol => 5-Methoxy-2-methyl-3-(all-trans-polyprenyl)benzene-1,4-diol. Reaction R09737.
7. 5-Methoxy-2-methyl-3-(all-trans-polyprenyl)benzene-1,4-diol <=> 2-Polyprenyl-3-methyl-6-methoxy-1,4-benzoquinone. Reaction R13456.
8. 2-Polyprenyl-3-methyl-6-methoxy-1,4-benzoquinone => 2-Polyprenyl-3-methyl-5-hydroxy-6-methoxy-1,4-benzoquinone. 2-Polyprenyl-3-methyl-6-methoxy-1,4-benzoquinone + NADH + Oxygen <=> 2-Polyprenyl-3-methyl-5-hydroxy-6-methoxy-1,4-benzoquinone + NAD+ + H2O (R13408, EC 1.14.13.253). Catalysed by 3-demethoxyubiquinone 3-hydroxylase (NADH): RhiXN_02239.
9. 2-Polyprenyl-3-methyl-5-hydroxy-6-methoxy-1,4-benzoquinone <=> Ubiquinone. Reaction R08781.

Further reactions
* Phylloquinone => Phylloquinol. Phylloquinone + NADH + H+ <=> Phylloquinol + NAD+ (R03816, EC 1.6.5.2). Catalysed by NAD(P)H dehydrogenase (quinone): RhiXN_00624, RhiXN_00752, RhiXN_01477.
* Menaquinone => Menaquinol. Menaquinone + H+ + NADH <=> Menaquinol + NAD+ (R02964, EC 1.6.5.2). Catalysed by NAD(P)H dehydrogenase (quinone): RhiXN_00624, RhiXN_00752, RhiXN_01477.
* L-Tyrosine => 3-(4-Hydroxyphenyl)pyruvate. L-Tyrosine + 2-Oxoglutarate <=> 3-(4-Hydroxyphenyl)pyruvate + L-Glutamate (R00734, EC 2.6.1.5, 2.6.1.57). Catalysed by aromatic amino acid aminotransferase I / 2-aminoadipate transaminase: RhiXN_04072.
* 2-Polyprenyl-6-methoxyphenol + Oxygen <=> 2-Polyprenyl-6-methoxy-1,4-benzoquinone + H2O (R08773, EC 1.14.13.-). Catalysed by 4-hydroxy-3-polyprenylbenzoate 5-hydroxylase / 2-methoxy-6-polyprenylphenol 4-hydroxylase: RhiXN_05166.

This pathway is Ubiquinone and other terpenoid-quinone biosynthesis - Rhizoctonia solani.
KEGG pathway rsx00130
Class: Metabolism > Metabolism of cofactors and vitamins

Ubiquinone (UQ), also called coenzyme Q, and plastoquinone (PQ) are electron carriers in oxidative phosphorylation and photosynthesis, respectively. The quinoid nucleus of ubiquinone is derived from the shikimate pathway; 4-hydroxybenzoate is directly formed from chorismate in bacteria, while it can be formed from either chorismate or tyrosine in yeast. The following biosynthesis of terpenoid moiety involves reactions of prenylation, decarboxylation, and three hydroxylations alternating with three methylations. The order of these reactions are somewhat different between bacteria and yeast. Phylloquinone (vitamin K1), menaquinone (vitamin K2), and tocopherol (vitamin E) are fat-soluble vitamins. Phylloquinone is a compound present in all photosynthetic plants serving as a cofactor for photosystem I-mediated electron transport. Menaquinone is an obligatory component of the electron-transfer pathway in bacteria.
